Vesicle trafficking > post-Golgi trafficking > vesicle tethering > RAB-GTPase activities > H-class RAB GTPase
Elaeis guineensis, MapMan bin assignment (PLAZA 5.0)

Identifier: 22.3.4.1.8
Parent bin: Vesicle trafficking > post-Golgi trafficking > vesicle tethering > RAB-GTPase activities

Genes assigned to this bin (5):
- p5.00_sc00002_p0128
- p5.00_sc00013_p0114
- p5.00_sc00023_p0209
- p5.00_sc00031_p0046
- p5.00_sc00054_p0019
